EMBL GEMs Thermocrinis albus DSM 14484, a genome-scale metabolic model of Thermocrinis albus DSM 14484: subsystems with one or two reactions
The model file names no subsystems; reactions are grouped by the subsystem or pathway that their identifiers have in BiGG, VMH, KEGG or MetaCyc, so a group may be only a fragment of its pathway.

Pyruvate Met
- Acetyl phosphate + H2O → Acetate + H+ + Phosphate in the cytosol. Acylphosphatase (2) (EC 3.6.1.7), encoded by WP_041434170.1.

Nucleotide Metabolism
- AMP + Inorganic triphosphate ⇌ ADP + Diphosphate in the cytosol. Adenylate kinase (Inorganic triphosphate) (EC 2.7.4.3), encoded by WP_012991788.1.
- ATP + Ammonium + UTP → ADP + CTP + 2 H+ + Phosphate in the cytosol. CTP synthase  NH3 (EC 6.3.4.2), encoded by WP_012991476.1.

Nucleotides
- DAMP + DATP ⇌ 2 DADP in the cytosol. Adenylate kinase (d form), encoded by WP_012991788.1.
- ATP + H+ + Sulfate → Adenosine 5'-phosphosulfate + Diphosphate in the cytosol. Sulfate adenylyltransferase (EC 2.7.7.4), encoded by WP_012992153.1.

Thiamine metabolism
- 5-amino-1-(5-phospho-D-ribosyl)imidazole + 2 H+ → 4-Amino-5-hydroxymethyl-2-methylpyrimidine + Glycolaldehyde + Phosphate in the cytosol. 4 amino 5 hydroxymethyl 2 methylpyrimidine synthetase, encoded by WP_012992047.1.

Purine metabolism (De novo)
- 5-amino-1-(5-phospho-D-ribosyl)imidazole + ATP + CO2 + H2O → 5-amino-1-(5-phospho-D-ribosyl)imidazole-4-carboxylate + ADP + 2 H+ + Phosphate in the cytosol. Phosphoribosylaminoimidazole carboxylase  ATP dependent, encoded by WP_012991330.1 and WP_012991963.1.

IMP Biosynthesis
- 5-amino-1-(5-phospho-D-ribosyl)imidazole + CO2 ⇌ 5-amino-1-(5-phospho-D-ribosyl)imidazole-4-carboxylate + H+ in the cytosol. Phosphoribosylaminoimidazole carboxylase (EC 4.1.1.21), encoded by WP_012991963.1 or (WP_012991330.1 and WP_012991963.1).

Glycerolipid metabolism
- D-Glyceraldehyde + H+ + NADPH → Glycerol + NADP+ in the cytosol. Alcohol dehydrogenase  glycerol  NADP (EC 1.1.1.72), encoded by WP_012991219.1.

Glycerolipid Synthesis
- H2O + CDP-Diacylglycerol Hp specific → CMP + 2 H+ + Phosphatidic acid Hp specific in the cytosol. CDAPPA HP (EC 3.6.1.26), no gene assigned.
- CTP + H+ + Phosphatidic acid Hp specific ⇌ Diphosphate + CDP-Diacylglycerol Hp specific in the cytosol. DASYN HP (EC 2.7.7.41), encoded by WP_012991612.1.

Secondary transporters
- H+ [extracellular space] + Chorismate [extracellular space] ⇌ Chorismate [cytosol] + H+ [cytosol]. Chorismate transport inout via proton symport, no gene assigned.

Putative Transporters
- Cyanate [extracellular space] + H+ [extracellular space] → Cyanate [cytosol] + H+ [cytosol]. Cyanate transport via proton symport, no gene assigned.

Membrane bioenergetics
- 4 H+ [cytosol] + 0.5 O2 [cytosol] + Menaquinol 7 [cytosol] → H2O [cytosol] + 4 H+ [extracellular space] + Menaquinone 7 [cytosol]. Menauinol oxidase  72 protons, no gene assigned.
- H+ + NADH + Menaquinone 7 → NAD+ + Menaquinol 7 in the cytosol. NADH dehydrogenase  Menaquinone 7  no proton, encoded by WP_012991503.1.

Purine metabolism
- ATP + Deoxyadenosine → ADP + DAMP + H+ in the cytosol. Deoxyadenosine kinase (EC 2.7.1.76), no gene assigned.
- ATP + IDP → ADP + ITP in the cytosol. Nucleoside diphosphate kinase  ATPIDP (EC 2.7.4.6), encoded by WP_012991598.1.

Folate biosynthesis
- Dihydroneopterin → Glycolaldehyde + 2 Amino 4 hydroxy 6 hydroxymethyl 7 8 dihydropteridine in the cytosol. Dihydroneopterin aldolase, encoded by WP_012992479.1.

Riboflavin metabolism
- GTP + 3 H2O → Formate + 2 H+ + Diphosphate + 2 5 Diamino 6 hydroxy 4 5 phosphoribosylamino pyrimidine in the cytosol. GTP cyclohydrolase II, encoded by WP_012991328.1.
- H+ + H2O + 2 5 Diamino 6 hydroxy 4 5 phosphoribosylamino pyrimidine → 5-Amino-6-(5'-phosphoribosylamino)uracil + Ammonium in the cytosol. Diaminohydroxyphosphoribosylaminopyrimidine deaminase, encoded by WP_012991933.1 or WP_041434122.1.

Polyprenyl Metabolism
- Farnesyl diphosphate + 7 Isopentenyl diphosphate → 7 Diphosphate + All trans Decaprenyl diphosphate in the cytosol. Decaprenyl synthase (EC 2.5.1.91), no gene assigned.
- Isopentenyl diphosphate + All trans Decaprenyl diphosphate → Diphosphate + Undecaprenyl diphosphate in the cytosol. Undecaprenyl-diphosphate synthase, encoded by WP_012991613.1.

Fatty acid activation
- ATP + CoA + Octanoate (n-C8:0) → AMP + Octanoyl-CoA (n-C8:0CoA) + Diphosphate in the cytosol. Fatty-acid--CoA ligase (octanoate) (EC 6.2.1.3), no gene assigned.

Fructose and mannose metabolism
- D-Fructose 1-phosphate ⇌ Dihydroxyacetone phosphate + D-Glyceraldehyde in the cytosol. D Fructose 1 phosphate D glyceraldehyde 3 phosphate lyase (EC 4.1.2.13), encoded by WP_012991580.1.

Methane metabolism
- Formate + NAD+ → CO2 + NADH in the cytosol. Formate dehydrogenase (EC 1.2.1.2), encoded by WP_012991999.1 and WP_012992000.1 and WP_012992002.1.

Iron uptake and metabolism
- 2 Flavodoxin semi oxidized + NADPH → 2 Flavodoxin reduced + H+ + NADP+ in the cytosol. Flavodoxin reductase (NADPH), no gene assigned.

Central Metabolism
- Menaquinone 8 [cytosol] + Succinate [cytosol] + 2 H+ [periplasm] → Fumarate [cytosol] + 2 H+ [cytosol] + Menaquinol 8 [cytosol]. Fumarate reductase / succinate dehydrogenase (irreversible) (periplasmic, membrane potential dissipating), encoded by WP_012991331.1 and WP_012992203.1 and WP_012992380.1.
- H+ + NADPH + Succinic semialdehyde ⇌ Gamma-hydroxybutyrate + NADP+ in the cytosol. Gamma-hydroxybutyrate dehydrogenase (NADPH) (EC 1.1.1.-, 1.1.1.), encoded by WP_012992122.1.

Respiratory chain
- NADP+ + Reduced ferredoxin ⇌ H+ + NADPH + Oxidized ferredoxin in the cytosol. FRDO (EC 1.18.1.2), no gene assigned.

Galactose metabolism
- Alpha-D-Galactose 1-phosphate + H+ + UTP ⇌ Diphosphate + UDPgalactose in the cytosol. Galactose 1 phosphate uridylyltransferase (EC 2.7.7.64), no gene assigned.

Glycine, serine and threonine metabolism
- Glycine + H+ + Lipoylprotein → CO2 + S Aminomethyldihydrolipoylprotein in the cytosol. Glycine-cleavage complex (EC 1.4.4.2), encoded by WP_012991979.1 and WP_012992260.1.
- NAD+ + Dihydrolipoyl carrier protein LarG → H+ + NADH + Lipoyl carrier protein LarG in the cytosol. Dihydrolipoamide dehydrogenase, encoded by WP_012991447.1 and WP_041434101.1.

One carbon pool by folate
- 5,6,7,8-Tetrahydrofolate + S Aminomethyldihydrolipoylprotein → 5,10-Methylenetetrahydrofolate + Ammonium + Dihydrolipolprotein in the cytosol. Glycine cleavage complex (EC 2.1.2.10), encoded by WP_012991224.1.

Glutamate metabolism
- ATP + L-Glutamate + Ammonium → ADP + L-Glutamine + H+ + Phosphate in the cytosol. Glutamine synthetase (EC 6.3.1.2), encoded by WP_012992349.1.
- L-Glutamine + H2O → L-Glutamate + Ammonium in the cytosol. Glutaminase (EC 6.3.5.5), encoded by WP_012991494.1.

Glyoxylate and dicarboxylate metabolism
- Glycolate + O2 → Glyoxylate + Hydrogen peroxide in the cytosol. Glycolate oxidase (EC 1.1.3.15), encoded by WP_012991253.1.

Methylglyoxal Metabolism
- H2O + (R)-S-Lactoylglutathione → Reduced glutathione + H+ + D-Lactate in the cytosol. Hydroxyacylglutathione hydrolase (EC 3.1.2.6), encoded by WP_012992258.1.
- Dihydroxyacetone phosphate → Methylglyoxal + Phosphate in the cytosol. Methylglyoxal synthase (EC 4.2.3.3), spontaneous (no gene).

Calvin cycle/Pentose phosphate pathway
- (R)-S-Lactoylglutathione ⇌ Reduced glutathione + Methylglyoxal in the cytosol. Glyoxalase I; Ni-dependent (EC 4.4.1.5), no gene assigned.

Butanoate metabolism
- CO2 + H2O ⇌ H+ + Bicarbonate in the cytosol. HCO3 equilibration reaction (EC 4.2.1.1), spontaneous (no gene).

Anaplerotic Pathway
- Menaquinol 8 + 2 Pyruvate + Dihydrolipoyl carrier protein LarG ⇌ 2 D-Lactate + Menaquinone 8 + Lipoyl carrier protein LarG in the cytosol. Lactate dehydrogenase, encoded by WP_012991253.1 and WP_012991478.1 and WP_041434101.1.

Starch and sucrose metabolism
- H2O + Maltose → 2 D-Glucose in the cytosol. Alpha glucosidase (EC 3.2.1.20), encoded by WP_012992280.1.

Inositol phosphate metabolism
- D-Glucose 6-phosphate → 1D-myo-Inositol 1-phosphate in the cytosol. Myo Inositol 1 phosphate synthase (EC 5.5.1.4), encoded by WP_012992506.1.

Nicotinate and nicotinamide metabolism
- H+ + Nicotinate + 5-Phospho-alpha-D-ribose 1-diphosphate → Nicotinate D-ribonucleotide + Diphosphate in the cytosol. NAPRTase (EC 2.4.2.11), encoded by WP_012991713.1.

Other
- H+ + Ammonia ⇌ Ammonium in the cytosol. Ammomnium proton dissociation, spontaneous (no gene).

Biomass and maintenance functions
- ATP + H2O → ADP + H+ + Phosphate in the cytosol. Nucleoside-triphosphatase (ATP) (EC 3.6.4.9), encoded by WP_012991207.1 or WP_012991883.1 or WP_012992138.1.
- ATP + H2O → ADP + H+ + Phosphate in the cytosol. ATP maintenance requirement (EC 3.6.1.15, 3.6.1.3, 3.6.1.5), spontaneous (no gene).

Aromatic Acid Breakdown
- Phenylacetic acid [extracellular space] ⇌ Phenylacetic acid [periplasm]. Phenylacetic acid transport via outer membrane porin, no gene assigned.

Gluconeogenesis
- H+ + Pyruvate + Lipoamide → CO2 + S-Acetyldihydrolipoamide in the cytosol. Pyruvate dehydrogenase (lipoamide) (EC 1.2.4.1), no gene assigned.
- CoA + S-Acetyldihydrolipoamide ⇌ Acetyl-CoA + Dihydrolipoamide in the cytosol. Pyruvate dehydrogenase (dihydrolipoamide) reversible (EC 2.3.1.12), no gene assigned.

Anaplerotic Reactions
- H2O + Diphosphate → H+ + 2 Phosphate in the cytosol. Inorganic diphosphatase (EC 3.6.1.1), encoded by WP_012991402.1 or WP_012991544.1 or WP_012991822.1 or WP_012992516.1.
- H2O + Inorganic triphosphate → H+ + Phosphate + Diphosphate in the cytosol. Inorganic triphosphatase (EC 3.6.1.25), encoded by WP_012991544.1 or WP_012992516.1.

Nucleotides and nucleic acids
- ATP + N2-Formyl-N1-(5-phospho-D-ribosyl)glycinamide + L-Glutamine + H2O → ADP + 2-(Formamido)-N1-(5-phospho-D-ribosyl)acetamidine + L-Glutamate + 2 H+ + Phosphate in the cytosol. Phosphoribosylformylglycinamidine synthase (EC 6.3.5.3), encoded by WP_012991368.1 and WP_012992617.1 and WP_012992618.1.
- ATP + 2-(Formamido)-N1-(5-phospho-D-ribosyl)acetamidine → ADP + 5-amino-1-(5-phospho-D-ribosyl)imidazole + H+ + Phosphate in the cytosol. Phosphoribosylaminoimidazole synthetase (EC 6.3.3.1), encoded by WP_012991291.1.

Vitamin B6 metabolism
- O2 + Pyridoxine → Hydrogen peroxide + Pyridoxal in the cytosol. Pyridoxine oxidase (EC 1.4.3.5), encoded by WP_012991205.1.

Pyridoxine Metabolism
- 2 Hydrogen peroxide + Pyridoxamine → 2 H2O + Ammonium + 0.5 O2 + Pyridoxal in the cytosol. Pyridoxal oxidase (EC 1.4.3.5), no gene assigned.

Pentose and glucuronate interconversions
- ATP + D-Ribulose → ADP + H+ + D-Ribulose 5-phosphate in the cytosol. RBK Dr (EC 2.7.1.16, 2.7.1.47), no gene assigned.

ATP-driven transport
- ATP [cytosol] + H2O [cytosol] + L-Serine [extracellular space] → ADP [cytosol] + H+ [cytosol] + Phosphate [cytosol] + L-Serine [cytosol]. L-serine transport via ABC system, no gene assigned.

Alanine, aspartate and glutamate metabolism
- Pyruvate + L-Serine ⇌ L-Alanine + Hydroxypyruvate in the cytosol. Serine-pyruvate aminotransferase (EC 2.6.1.51), encoded by WP_012991918.1.

Lipopolysaccharide biosynthesis
- DTDP-L-rhamnose + NADP+ ⇌ DTDP-4-dehydro-6-deoxy-L-mannose + H+ + NADPH in the cytosol. DTDP-4-dehydrorhamnose reductase (EC 1.1.1.133), encoded by WP_012992497.1.

Cofactor and Prosthetic Group Metabolism
- Hydrogen peroxide + Reduced thioredoxin → 2 H2O + Oxidized thioredoxin in the cytosol. Hydrogen peroxide reductase (thioredoxin) (EC 1.11.1.16), encoded by WP_012991311.1 and WP_012992394.1.

UREA CYCLE
- 2 H+ + H2O + Urea → CO2 + 2 Ammonium in the cytosol. Urease (EC 3.5.1.5), encoded by WP_012991749.1 and WP_012991760.1 and WP_012991761.1.